Organism: Triticum aestivum
Source: MapMan bin assignment (PLAZA 5.0)

Genes assigned to this bin (6):
LOC123091434, LOC123096408, LOC123102827, LOC123111046, LOC123120076, LOC543049

MapMan bin: Protein biosynthesis > ribosome biogenesis > large ribosomal subunit (LSU) > LSU proteome > component RPL3
Identifier: 17.1.2.1.1
Parent bin: Protein biosynthesis > ribosome biogenesis > large ribosomal subunit (LSU) > LSU proteome
